Organism: Arabidopsis thaliana
Source: PlantRegMap

Targets with a motif in open or footprinted chromatin (152):
AT4G15563, AT5G51670, ZIP1, AAE16, AT1G14060, AT5G62580, AT4G22214, NDA2, AT4G08330, AT3G13040, AT1G76640, AT4G21902, AT1G64020, PABN1, TDX, AT5G44820, AT4G02630, AT1G31319, AT2G35810, ABCA2, BLH8, AT4G25400, AT5G08240, RPT2b, AT5G05365,
EDA39, AT2G17525, WLIM2a, ALE2, EXPA20, EHB1, AT1G14070, NAXT1, CYP81D3, AT5G63180, AT5G42060, AT1G80180, AT4G36270, AT5G27330, AT3G42860, P5CS1, AT2G17940, LCV1, NRAMP4, AT1G56690, AT5G64180, EPC1, AT1G05950, AT2G42060, AT2G45290,
PSBO2, AT3G62400, DEAR3, CYCD3;2, GLU2, TY1, AT1G76770, AT5G46520, IRX9-L, JP630, AT3G25805, AT2G22880, AT1G31150, AT3G23700, WRKY51, GATA6, AT1G24440, CSLA14, AT1G22110, AT1G10100, SOT16, OVA6, AT2G21180, AT1G50190, GAMMA-H2AX,
AT3G45070, AT1G48980, DIS1, AT5G64550, AT3G03280, AT1G79080, AT1G78480, CIPK12, AT3G50710, AT5G64552, AT5G18370, MEE5, PRORP3, AT3G62580, EFE, AT1G30170, TBL6, AT1G53220, AT3G09975, WRI1, AT5G55350, AT1G72350, AT4G35140, AT4G30670, AT5G14011,
AT2G27750, NAGS1, PIN4, AT3G13980, AT4G39880, AT1G18740, AT3G07870, LOH2, AT1G02610, ZPR1, AT2G34110, HCF152, ROPGEF1, WIP3, BAM3, AT4G02620, AT3G07570, KING1, AT4G17940, G6PD2, AT1G12330, AT3G10900, bHLH071, AT5G64170, LINC1,
AGP25, Tic22-III, WNK4, AT1G54700, AT1G77040, UBP20, AT3G13670, AT5G03310, AT1G72420, AT2G46890, AGL13, AT1G24130, AT5G43420, HTA2, ETFBETA, LRL1, PSAN, AT5G25230, IPT2, AT5G56452, AT4G17260, AT4G24970, SKIP2, AT3G56360, AT1G14780,
AT4G31040, AT2G28320

Regulon: ATHB-15 targets
Transcription factor gene: AT1G52150
